# Clade-specific metabolism > Brassicaceae > glucosinolate biosynthesis > methylthioalkylmalate dehydrogenase (IPMDH)

Organism: Sorghum bicolor
Source: MapMan bin assignment (PLAZA 5.0)

Genes assigned to this bin (1):
- LOC8055458 (3-isopropylmalate dehydrogenase 2, chloroplastic)

Identifier: 30.1.1.4
Parent bin: Clade-specific metabolism > Brassicaceae > glucosinolate biosynthesis
